Cell wall organisation > pectin > rhamnogalacturonan I > modification and degradation > alpha-L-arabinofuranosidase activities > bifunctional alpha-L-arabinofuranosidase and beta-D-xylosidase (BXL)
Erigeron canadensis, MapMan bin assignment (PLAZA 5.0)

Identifier: 21.3.2.2.4.2
Parent bin: Cell wall organisation > pectin > rhamnogalacturonan I > modification and degradation > alpha-L-arabinofuranosidase activities

Genes assigned to this bin (10):
ECA246G4887, ECA247G3354, ECA234G3034, ECA232G3661, ECA247G0963, ECA232G2098, ECA233G2140, ECA240G3363, ECA240G1082, ECA246G2277
